Transport, Outer Membrane Porin in Lactobacillus hayakitensis DSM 18933 JCM 14209
Subsystem of EMBL GEMs Lactobacillus hayakitensis DSM 18933 JCM 14209, a genome-scale metabolic model of Lactobacillus hayakitensis DSM 18933 JCM 14209. It holds 28 reactions and 1 gene.
The model file names no subsystems; reactions are grouped by the subsystem or pathway that their identifiers have in BiGG, VMH, KEGG or MetaCyc, so a group may be only a fragment of its pathway.

- 2',3'-Cyclic AMP [extracellular space] <-> 2',3'-Cyclic AMP [periplasm]. 23cAMP transport via diffusion (extracellular to periplasm), no gene assigned.
- 2',3'-Cyclic CMP [extracellular space] <-> 2',3'-Cyclic CMP [periplasm]. 23cCMP transport via diffusion (extracellular to periplasm), no gene assigned.
- 2',3'-Cyclic GMP [extracellular space] <-> 2',3'-Cyclic GMP [periplasm]. 23cGMP transport via diffusion (extracellular to periplasm), no gene assigned.
- 2',3'-Cyclic UMP [extracellular space] <-> 2',3'-Cyclic UMP [periplasm]. 23cUMP transport via diffusion (extracellular to periplasm), no gene assigned.
- L-alanine-D-glutamate-meso-2,6-diaminoheptanedioate [extracellular space] <-> L-alanine-D-glutamate-meso-2,6-diaminoheptanedioate [periplasm]. LalaDgluMdap (tripeptide) transport via diffusion (extracellular to periplasm), no gene assigned.
- L-alanine-D-glutamate-meso-2,6-diaminoheptanedioate-D-alanine [extracellular space] <-> L-alanine-D-glutamate-meso-2,6-diaminoheptanedioate-D-alanine [periplasm]. LalaDgluMdapDala (pentapeptide) transport via diffusion (extracellular to periplasm), no gene assigned.
- L-Alanine [extracellular space] <-> L-Alanine [periplasm]. L-alanine transport via diffusion (extracellular to periplasm), no gene assigned.
- N-Acetyl-D-glucosamine(anhydrous)N-Acetylmuramic acid [extracellular space] <-> N-Acetyl-D-glucosamine(anhydrous)N-Acetylmuramic acid [periplasm]. GlcNAc-anhMurNAc transport via diffusion (extracellular to periplasm), no gene assigned.
- L-Aspartate [extracellular space] <-> L-Aspartate [periplasm]. L-aspartate transport via diffusion (extracellular to periplasm), no gene assigned.
- Chloride [extracellular space] <-> Chloride [periplasm]. Chloride (Cl-1) transport via diffusion (extracellular to periplasm), no gene assigned.
- Co2+ [extracellular space] <-> Co2+ [periplasm]. Cobalt (Co+2) transport via diffusion (extracellular to periplasm), no gene assigned.
- Cu2+ [extracellular space] <-> Cu2+ [periplasm]. Copper (Cu+2) transport via diffusion (extracellular to periplasm), no gene assigned.
- Cytidine [extracellular space] <-> Cytidine [periplasm]. Cytidine transport via diffusion (extracellular to periplasm), no gene assigned.
- D Arabinose [extracellular space] <-> D Arabinose [periplasm]. D-arabinose transport via diffusion (extracellular to periplasm), encoded by WP_025022396.1.
- D-Serine [extracellular space] <-> D-Serine [periplasm]. D-serine transport via diffusion (extracellular to periplasm), no gene assigned.
- Fe2+ [extracellular space] <-> Fe2+ [periplasm]. Iron (II) transport via diffusion (extracellular to periplasm), no gene assigned.
- D-Glucose [extracellular space] <-> D-Glucose [periplasm]. Glucose transport via diffusion (extracellular to periplasm), no gene assigned.
- Glycine [extracellular space] <-> Glycine [periplasm]. Glycine transport via diffusion (extracellular to periplasm), no gene assigned.
- Guanosine [extracellular space] <-> Guanosine [periplasm]. Guanosine transport via diffusion (extracellular to periplasm), no gene assigned.
- H2O [extracellular space] <-> H2O [periplasm]. H2O transport via diffusion (extracellular to periplasm), spontaneous (no gene).
- L-Lysine [extracellular space] <-> L-Lysine [periplasm]. L-lysine transport via diffusion (extracellular to periplasm), no gene assigned.
- Melibiose [extracellular space] <-> Melibiose [periplasm]. Melibiose transport via diffusion (extracellular to periplasm), no gene assigned.
- S-Methyl-L-methionine [extracellular space] <-> S-Methyl-L-methionine [periplasm]. S-methyl-L-methionine transport via diffusion (extracellular to periplasm), no gene assigned.
- Ammonium [extracellular space] <-> Ammonium [periplasm]. Ammonia transport via diffusion (extracellular to periplasm), spontaneous (no gene).
- Nitrite [extracellular space] <-> Nitrite [periplasm]. Nitrite transport via diffusion (extracellular to periplasm), no gene assigned.
- Phosphate [extracellular space] <-> Phosphate [periplasm]. Phosphate transport via diffusion (extracellular to periplasm), no gene assigned.
- Pyruvate [extracellular space] <-> Pyruvate [periplasm]. Pyruvate transport via diffusion (extracellular to periplasm), no gene assigned.
- Salicin [extracellular space] <-> Salicin [periplasm]. Salicin transport transport via diffusion extracellular to periplasm, encoded by WP_025022396.1.